Photosynthesis > calvin cycle > ribulose-1,5-bisphosphat carboxylase/oxygenase (RuBisCo) activity > RuBisCo regulation > xylulose-1,5-bisphosphate phosphatase (CbbY)
Eucalyptus grandis, MapMan bin assignment (PLAZA 5.0)

Identifier: 1.2.1.3.3
Parent bin: Photosynthesis > calvin cycle > ribulose-1,5-bisphosphat carboxylase/oxygenase (RuBisCo) activity > RuBisCo regulation

Genes assigned to this bin (1):
- LOC104427804 (CBBY-like protein)
